7,8-dihydroneopterin triphosphate biosynthesis in Chromohalobacter marismortui

Class: Cofactor biosynthesis. Proteins placed by automatic annotation (unreviewed entries).

Sub-pathway: 7,8-dihydroneopterin triphosphate from GTP
Step 1 of 1: GTP cyclohydrolase I (EC 3.5.4.16). Genes: folE (C8E00_103444, A0A4R7NRA5)
  GTP + H2O = 7,8-dihydroneopterin 3'-triphosphate + formate + H(+) [RHEA:17473]
